Glycerolipid metabolism in Tsukamurella pseudospumae JCM 13375
Subsystem of EMBL GEMs Tsukamurella pseudospumae JCM 13375, a genome-scale metabolic model of Tsukamurella pseudospumae JCM 13375. It holds 3 reactions and 4 genes.
The model file names no subsystems; reactions are grouped by the subsystem or pathway that their identifiers have in BiGG, VMH, KEGG or MetaCyc, so a group may be only a fragment of its pathway.

1. Alcohol dehydrogenase  glycerol  NADP (ALCD19y), EC 1.1.1.72
   D-Glyceraldehyde + H+ + NADPH -> Glycerol + NADP+  (cytosol)
   Genes: WP_082789443.1

2. Dihydroxyacetone kinase (DHAK), EC 2.7.1.29
   ATP + Dihydroxyacetone -> ADP + Dihydroxyacetone phosphate + H+  (cytosol)
   Genes: WP_068743713.1

3. D-Glyceraldehyde dehydrogenase (GLYALDDr), EC 1.2.1.3
   D-Glyceraldehyde + H2O + NAD+ -> (R)-Glycerate + 2 H+ + NADH  (cytosol)
   Genes: WP_068744272.1 or WP_082777829.1

Genes: WP_082789443.1, WP_068743713.1, WP_068744272.1, WP_082777829.1